One subsystem of EMBL GEMs Actinoplanes utahensis NRRL 12052, a genome-scale metabolic model of Actinoplanes utahensis NRRL 12052: 20 reactions and 32 genes.
The model file names no subsystems; reactions are grouped by the subsystem or pathway that their identifiers have in BiGG, VMH, KEGG or MetaCyc, so a group may be only a fragment of its pathway.

1. 3-deoxy-D-arabino-heptulosonate 7-phosphate synthetase, EC 2.5.1.54
   D-Erythrose 4-phosphate + H2O + Phosphoenolpyruvate → 2-Dehydro-3-deoxy-D-arabino-heptonate 7-phosphate + Phosphate  (cytosol)
   Genes: WP_043523935.1 or WP_043531243.1 or WP_052163722.1

2. 3-dehydroquinate synthase, EC 4.2.3.4
   2-Dehydro-3-deoxy-D-arabino-heptonate 7-phosphate → 3-Dehydroquinate + Phosphate  (cytosol)
   Genes: WP_043525107.1 or WP_043528512.1 or WP_052163606.1

3. 3-dehydroquinate dehydratase, irreversible, EC 4.2.1.10
   3-Dehydroquinate → 3-Dehydroshikimate + H2O  (cytosol)
   Genes: WP_083999479.1

4. Shikimate dehydrogenase, EC 1.1.1.282
   3-Dehydroshikimate + H+ + NADPH ⇌ NADP+ + Shikimate  (cytosol)
   Genes: WP_043532936.1 or WP_052164135.1

5. Shikimate kinase, EC 2.7.1.71
   ATP + Shikimate → ADP + H+ + Shikimate 5-phosphate  (cytosol)
   Genes: WP_052164134.1

6. 3-phosphoshikimate 1-carboxyvinyltransferase, EC 2.5.1.19
   Phosphoenolpyruvate + Shikimate 5-phosphate ⇌ 5-O-(1-Carboxyvinyl)-3-phosphoshikimate + Phosphate  (cytosol)
   Genes: WP_043524637.1

7. Chorismate synthase, EC 4.2.3.5
   5-O-(1-Carboxyvinyl)-3-phosphoshikimate → Chorismate + Phosphate  (cytosol)
   Genes: WP_043528515.1

8. Anthranilate synthase, EC 4.1.3.27
   Chorismate + L-Glutamine → Anthranilate + L-Glutamate + H+ + Pyruvate  (cytosol)
   Genes: WP_043523784.1 or WP_043525094.1 or WP_043527175.1 or WP_052164528.1 or (WP_043524612.1 and WP_043527175.1)

9. Anthranilate phosphoribosyltransferase, EC 2.4.2.18
   Anthranilate + 5-Phospho-alpha-D-ribose 1-diphosphate → Diphosphate + N-(5-Phospho-D-ribosyl)anthranilate  (cytosol)
   Genes: WP_043523895.1 or WP_043525094.1 or WP_043527175.1

10. Phosphoribosylanthranilate isomerase (irreversible), EC 5.3.1.24
   N-(5-Phospho-D-ribosyl)anthranilate → 1-(2-Carboxyphenylamino)-1-deoxy-D-ribulose 5-phosphate  (cytosol)
   Genes: WP_043523800.1

11. Indole-3-glycerol-phosphate synthase, EC 4.1.1.48
   1-(2-Carboxyphenylamino)-1-deoxy-D-ribulose 5-phosphate + H+ → C'-(3-Indolyl)-glycerol 3-phosphate + CO2 + H2O  (cytosol)
   Genes: WP_043523781.1

12. Tryptophan synthase (indoleglycerol phosphate), EC 4.2.1.20
   C'-(3-Indolyl)-glycerol 3-phosphate + L-Serine → Glyceraldehyde 3-phosphate + H2O + L-Tryptophan  (cytosol)
   Genes: WP_043523779.1 and WP_043523780.1

13. Tryptophan synthase (indoleglycerol phosphate), EC 4.2.1.20
   C'-(3-Indolyl)-glycerol 3-phosphate → Glyceraldehyde 3-phosphate + Indole  (cytosol)
   Genes: WP_052163223.1 or (WP_043523779.1 and WP_043523780.1)

14. Tryptophan synthase (indole), EC 4.2.1.20
   Indole + L-Serine → H2O + L-Tryptophan  (cytosol)
   Genes: WP_043523779.1 and WP_043523780.1

15. Phenylalanine transaminase, EC 2.6.1.9
   2-Oxoglutarate + L-Phenylalanine ⇌ L-Glutamate + Phenylpyruvate  (cytosol)
   Genes: WP_043523226.1 or WP_043523791.1 or WP_043523796.1 or WP_043529672.1 or WP_043532928.1 or WP_052164178.1 or WP_083998885.1

16. Tyrosine transaminase, EC 2.6.1.1, 2.6.1.5, 2.6.1.57
   2-Oxoglutarate + L-Tyrosine ⇌ 3-(4-Hydroxyphenyl)pyruvate + L-Glutamate  (cytosol)
   Genes: WP_043523226.1 or WP_043523791.1 or WP_043523796.1 or WP_043532928.1 or WP_052164178.1

17. Indolepyruvate ferredoxin oxidoreductase (phenylpyvurate)
   CoA + Phenylpyruvate + Ferredoxin (oxidized form 4:2) ⇌ CO2 + H+ + Phenylacetyl-CoA + Ferredoxin (reduced form 4:2)  (cytosol)

18. Chorismate mutase, EC 5.4.99.5
   Chorismate → Prephenate  (cytosol)

19. Prephenate dehydrogenase, EC 1.3.1.12
   NAD+ + Prephenate → 3-(4-Hydroxyphenyl)pyruvate + CO2 + NADH  (cytosol)
   Genes: WP_043533029.1

20. Prephenate dehydratase, EC 4.2.1.91
   H+ + Prephenate → CO2 + H2O + Phenylpyruvate  (cytosol)
   Genes: WP_043532862.1

Subsystem: Tyrosine, Tryptophan, and Phenylalanine Metabolism